AMP biosynthesis via de novo pathway in Strongyloides venezuelensis

Class: Purine metabolism. Proteins placed by automatic annotation (unreviewed entries).

Sub-pathway: AMP from IMP
Step 1 of 2: adenylosuccinate synthase (EC 6.3.4.4). Genes: A0A0K0FML5
  IMP + L-aspartate + GTP = N(6)-(1,2-dicarboxyethyl)-AMP + GDP + phosphate + 2 H(+) [RHEA:15753]

Not placed at a step:
Other members. Genes: A0A0K0FMP5
